One subsystem of EMBL GEMs Roseivirga echinicomitans KMM 6058, a genome-scale metabolic model of Roseivirga echinicomitans KMM 6058: 3 reactions and 2 genes.
The model file names no subsystems; reactions are grouped by the subsystem or pathway that their identifiers have in BiGG, VMH, KEGG or MetaCyc, so a group may be only a fragment of its pathway.

1. Glycine C acetyltransferase  irreversible, EC 2.3.1.37
   L-2-Amino-3-oxobutanoate + Coenzyme A → Acetyl-CoA + Glycine  (cytosol)
   Genes: WP_068414444.1

2. L-allo-Threonine Aldolase, EC 4.1.2.5
   L-Allo-threonine → Acetaldehyde + Glycine  (cytosol)
   Genes: WP_068410173.1

3. Threonine aldolase, EC 4.1.2.5
   L-Threonine → Acetaldehyde + Glycine  (cytosol)
   Genes: WP_068410173.1

Genes: WP_068414444.1, WP_068410173.1

Subsystem: Glycine, serine, alanine, and threonine metabolism